Oxidative phosphorylation in Aspergillus oryzae
Subsystem of Aor_draft (panAsp-GEM), a genome-scale metabolic model of Aspergillus oryzae. It holds 24 reactions and 63 genes.

1. Polyphosphate kinase (r494), EC 2.7.4.1
   ATP + 3 phosphate <-> ADP + 2 diphosphate  (cytoplasm)

2. Inorganic pyrophosphatase (r495), EC 3.6.1.1
   diphosphate -> 2 phosphate  (cytoplasm)
   Genes: AO090005001437;AO090005001436

3. NADH dehydrogenase (ubiquinone) (r496), EC 1.6.5.3
   4 H(+) [mitochondrion] + NADH [mitochondrion] + ubiquinone [mitochondrion] -> 4 H(+) (energy metabolism) [cytoplasm] + NAD(+) [mitochondrion] + ubiquinol [mitochondrion]
   Genes: AO090001000300 and AO090001000459 and AO090001000552;AO090001000553 and AO090001000661 and AO090003000400 and AO090003001116;AO090003001115 and AO090003001313 and AO090011000502;AO090103000199 and AO090011000578 and AO090011000782 and AO090012000402 and AO090026000229 and AO090102000645 and AO090011000502;AO090103000199 and AO090672000005

4. F-type ATPase complex (r515), EC 3.6.3.14
   3.87 H(+) (energy metabolism) [cytoplasm] + ADP [mitochondrion] + phosphate [mitochondrion] -> ATP [mitochondrion] + 3.87 H(+) [mitochondrion] + H2O [mitochondrion]
   Genes: AO090003000607 and AO090005000604 and AO090005000617 and AO090005000749 and AO090010000482 and AO090023000599 and AO090026000372 and AO090206000115 and AO090701000168

5. V-type ATPase complex (r516), EC 3.6.3.14
   3.87 H(+) (energy metabolism) [cytoplasm] + ADP [mitochondrion] + phosphate [mitochondrion] -> ATP [mitochondrion] + 3.87 H(+) [mitochondrion] + H2O [mitochondrion]
   Genes: AO090003001090 and AO090012000275;AO090020000234;AO090012000274 and AO090012000797 and AO090026000283 and AO090026000517 and AO090038000334 and AO090038000352 and AO090038000579 and AO090102000349;AO090102000348 and AO090120000091 and AO090120000313

6. Mitochondrial ADP/ATP carrier proteins (r517)
   ADP [cytoplasm] + H(+) (energy metabolism) [cytoplasm] + phosphate [cytoplasm] + ATP [mitochondrion] + H2O [mitochondrion] -> ATP [cytoplasm] + H2O [cytoplasm] + ADP [mitochondrion] + H(+) [mitochondrion] + phosphate [mitochondrion]
   Genes: AO090009000405

7. NADH dehydrogenase (ubiquinone) (r497), EC 1.6.5.3
   NADH [cytoplasm] + ubiquinone [mitochondrion] -> NAD(+) [cytoplasm] + ubiquinol [mitochondrion]
   Genes: AO090001000300 and AO090001000459 and AO090001000552;AO090001000553 and AO090001000661 and AO090003000400 and AO090003001116;AO090003001115 and AO090003001313 and AO090011000502;AO090103000199 and AO090011000578 and AO090011000782 and AO090012000402 and AO090026000229 and AO090102000645 and AO090011000502;AO090103000199 and AO090672000005

8. NADH dehydrogenase (FAD-containing subunit) (r498), EC 1.6.99.3
   NADH [cytoplasm] + FAD [mitochondrion] -> NAD(+) [cytoplasm] + FADH2 [mitochondrion]
   Genes: AO090001000300 and AO090001000459 and AO090001000552;AO090001000553 and AO090001000658;AO090001000657 and AO090001000661 and AO090003000400 and AO090003001116;AO090003001115 and AO090003001313 and AO090011000359;AO090011000358 and AO090011000502;AO090103000199 and AO090011000578 and AO090011000782 and AO090012000402 and AO090026000229 and AO090102000645 and AO090011000502;AO090103000199 and AO090672000005

9. H+-exporting ATPase (r501), EC 3.6.3.6
   ATP [mitochondrion] + 3.87 H(+) [mitochondrion] + H2O [mitochondrion] -> 3.87 H(+) (energy metabolism) [cytoplasm] + ADP [mitochondrion] + phosphate [mitochondrion]
   Genes: AO090005000842 and AO090102000565;AO090020000403 and AO090102000565;AO090020000403

10. H+/K+-exchanging ATPase (r502), EC 3.6.3.10
   potassium [cytoplasm] + ATP [mitochondrion] + 3.87 H(+) [mitochondrion] + H2O [mitochondrion] -> 3.87 H(+) (energy metabolism) [cytoplasm] + ADP [mitochondrion] + potassium [mitochondrion] + phosphate [mitochondrion]
   Genes: AO090005000141 and AO090038000088

11. Phospholipid-translocating ATPase (r503), EC 3.6.3.1
   ATP [mitochondrion] + H2O [mitochondrion] + phosphatidylethanolamines [mitochondrion] -> phosphatidylethanolamines [cytoplasm] + ADP [mitochondrion] + phosphate [mitochondrion]
   Genes: AO090003001200 and AO090011000813 and AO090120000088 and AO090701000148

12. Phospholipid-translocating ATPase (r504), EC 3.6.3.1
   ATP [mitochondrion] + H2O [mitochondrion] + phosphatidylserine [mitochondrion] -> phosphatidylserine [cytoplasm] + ADP [mitochondrion] + phosphate [mitochondrion]
   Genes: AO090003001200 and AO090011000813 and AO090120000088 and AO090701000148

13. Phospholipid-translocating ATPase (r505), EC 3.6.3.1
   ATP [mitochondrion] + H2O [mitochondrion] + phosphatidylglycerol [mitochondrion] -> phosphatidylglycerol [cytoplasm] + ADP [mitochondrion] + phosphate [mitochondrion]
   Genes: AO090003001200 and AO090011000813 and AO090120000088 and AO090701000148

14. Phospholipid-translocating ATPase (r506), EC 3.6.3.1
   ATP [mitochondrion] + H2O [mitochondrion] + phosphatidate [mitochondrion] -> phosphatidate [cytoplasm] + ADP [mitochondrion] + phosphate [mitochondrion]
   Genes: AO090003001200 and AO090011000813 and AO090120000088 and AO090701000148

15. Cu2+-exporting ATPase (r507), EC 3.6.3.4
   copper [cytoplasm] + ATP [mitochondrion] + 3.87 H(+) [mitochondrion] + H2O [mitochondrion] -> 3.87 H(+) (energy metabolism) [cytoplasm] + ADP [mitochondrion] + copper [mitochondrion] + phosphate [mitochondrion]
   Genes: AO090009000330 and AO090012000848

16. Na+-exporting ATPase (r508), EC 3.6.3.7
   sodium [cytoplasm] + ATP [mitochondrion] + 3.87 H(+) [mitochondrion] + H2O [mitochondrion] -> 3.87 H(+) (energy metabolism) [cytoplasm] + ADP [mitochondrion] + sodium [mitochondrion] + phosphate [mitochondrion]
   Genes: AO090009000591;AO090023000590 and AO090009000591;AO090023000590

17. Ca2+-transporting ATPase (r509), EC 3.6.3.8
   calcium [cytoplasm] + ATP [mitochondrion] + 3.87 H(+) [mitochondrion] + H2O [mitochondrion] -> 3.87 H(+) (energy metabolism) [cytoplasm] + ADP [mitochondrion] + calcium [mitochondrion] + phosphate [mitochondrion]
   Genes: AO090001000706 and AO090003000051 and AO090003000614;AO090005000799 and AO090003000614;AO090005000799 and AO090038000322 and AO090701000406

18. NAD(P)H oxidase (r510), EC 1.6.3.1
   NADPH + oxygen -> hydrogen peroxide + NADP(+)  (cytoplasm)
   Genes: AO090003000460

19. NAD(P)H oxidase (r511), EC 1.6.99.6
   NADPH [cytoplasm] + ubiquinone [mitochondrion] -> NADP(+) [cytoplasm] + ubiquinol [mitochondrion]
   Genes: AO090003000460

20. Electron-transferring-flavoprotein dehydrogenase (r512), EC 1.5.5.1
   FADH2 + ubiquinone -> FAD + ubiquinol  (mitochondrion)
   Genes: AO090003000545

21. NADPH-cytochrome p-450 reductase (r499), EC 1.6.2.4
   NADPH [cytoplasm] + 2 ferricytochrome c [mitochondrion] -> NADP(+) [cytoplasm] + 2 ferrocytochrome c [mitochondrion]
   Genes: AO090023000520

22. Cytochrome c oxidase (r514), EC 1.9.3.1
   2 ferrocytochrome c [mitochondrion] + 4 H(+) [mitochondrion] + 0.5 oxygen [mitochondrion] -> 4 H(+) (energy metabolism) [cytoplasm] + 2 ferricytochrome c [mitochondrion] + H2O [mitochondrion]
   Genes: AO090010000481 and AO090026000421 and AO090026000652;AO090026000651

23. NADPH-cytochrome p-450 reductase (r500), EC 1.6.2.4
   NADPH [cytoplasm] + 2 ferricytochrome c [mitochondrion] -> NADP(+) [cytoplasm] + 2 ferrocytochrome c [mitochondrion]
   Genes: AO090011000910

24. Ubiquinol-cytochrome c reductase (r513), EC 1.10.2.2
   2 ferricytochrome c [mitochondrion] + 4 H(+) [mitochondrion] + ubiquinol [mitochondrion] -> 4 H(+) (energy metabolism) [cytoplasm] + 2 ferrocytochrome c [mitochondrion] + ubiquinone [mitochondrion]
   Genes: AO090010000475 and AO090102000625